Lipopolysaccharide biosynthesis in Methanocaldococcus bathoardescens
Subsystem of KBase model GCF_000739065.1, a genome-scale metabolic model of Methanocaldococcus bathoardescens. It holds 18 reactions and 1 gene.
The model file names no subsystems; reactions are grouped by the subsystem or pathway that their identifiers have in BiGG, VMH, KEGG or MetaCyc, so a group may be only a fragment of its pathway.

1. (R)-3-Hydroxytetradecanoly-[acyl-carrier-protein]:UDP-N-acetyl-glucosamine 3-O-(3-hydroxytetradecanoyl)transferase (rxn06729_c0), EC 2.3.1.129
   UDP-N-acetylglucosamine + H+ + HMA -> UDP-3-O-(beta-hydroxymyristoyl)-N-acetylglucosamine + ACP  (cytosol)
   KEGG R04567

2. UDP-3-O-[(3R)-3-hydroxymyristoyl]-N-acetylglucosamine amidohydrolase (rxn03146_c0), EC 3.5.1.108
   H2O + UDP-3-O-(beta-hydroxymyristoyl)-N-acetylglucosamine -> Acetate + UDP-3-O-(beta-hydroxymyristoyl)-D-glucosamine  (cytosol)
   KEGG R04587

3. (3R)-3-hydroxymyristoyl-[acyl-carrier protein]:UDP-3-O-[(3R)-3-hydroxymyristoyl]-alpha-D-glucosamine N-acetyltransferase (rxn06723_c0), EC 2.3.1.191
   UDP-3-O-(beta-hydroxymyristoyl)-D-glucosamine + HMA -> UDP-2,3-bis(3-hydroxytetradecanoyl)glucosamine + ACP  (cytosol)
   KEGG R04550

4. UDP-2,3-bis[(3R)-3-hydroxymyristoyl]-alpha-D-glucosamine 2,3-bis[(3R)-3-hydroxymyristoyl]-beta-D-glucosaminyl 1-phosphate phosphohydrolase (rxn03130_c0), EC 3.6.1.54
   H2O + UDP-2,3-bis(3-hydroxytetradecanoyl)glucosamine -> 2 H+ + UMP + Lipid X  (cytosol)
   KEGG R04549

5. UDP-2,3-bis(3-hydroxytetradecanoyl)glucosamine:2,3-bis-(3-hydroxytetradecanoyl)-alpha-D-glucosaminyl-1-phosphate 2,3-bis(3-hydroxytetradecanoyl)-glucosaminyltransferase (rxn03159_c0), EC 2.4.1.182
   UDP-2,3-bis(3-hydroxytetradecanoyl)glucosamine + Lipid X -> UDP + Lipid A disaccharide  (cytosol)
   KEGG R04606

6. ATP:2,3,2',3'-tetrakis(3-hydroxytetradecanoyl)-D-glucosaminyl-beta-D-1,6-glucosaminyl-alpha-phosphate 4-O'-phosphotransferase (rxn03181_c0), EC 2.7.1.130
   ATP + Lipid A disaccharide -> ADP + H+ + Lipid IV(A)  (cytosol)
   KEGG R04657

7. CMP-3-deoxy-D-manno-oct-2-ulosonate:lipid IVA 3-deoxy-D-manno-oct-2-ulosonate transferase (rxn03182_c0), EC 2.4.99.12
   CMP-KDO + Lipid IV(A) -> CMP + H+ + KDO-lipid IV(A)  (cytosol)
   KEGG R04658

8. CMP-3-deoxy-D-manno-oct-2-ulosonate:(KDO)-lipid IVA 3-deoxy-D-manno-oct-2-ulosonate transferase (rxn03439_c0), EC 2.4.99.13
   CMP-KDO + KDO-lipid IV(A) -> CMP + H+ + kdo2-lipid iva  (cytosol)
   KEGG R06285

9. Endotoxin Synthesis (lauroyl transferase) (rxn06865_c0), EC 2.3.1.-, 2.3.1.241
   kdo2-lipid iva + Dodecanoyl-ACP -> Lauroyl-KDO2-lipid IV(A) + ACP  (cytosol)
   KEGG R05146

10. Endotoxin Synthesis (myristoyl transferase) (rxn06848_c0), EC 2.3.1.-
   Lauroyl-KDO2-lipid IV(A) + Myristoyl-ACP -> kdo2-lipid a + ACP  (cytosol)
   KEGG R05075

11. phosphoenolpyruvate:D-arabinose-5-phosphate C-(1-carboxyvinyl)transferase (phosphate-hydrolysing, 2-carboxy-2-oxoethyl-forming) (rxn02331_c0), EC 2.5.1.55, 4.1.2.16
   H2O + Phosphoenolpyruvate + D-Arabinose5-phosphate -> Phosphate + 3-Deoxy-D-manno-octulosonate8-phosphate  (cytosol)
   KEGG R03254

12. 3-Deoxy-D-manno-octulosonate-8-phosphate 8-phosphohydrolase (rxn02404_c0), EC 3.1.3.45
   H2O + 3-Deoxy-D-manno-octulosonate8-phosphate -> Phosphate + KDO  (cytosol)
   KEGG R03350

13. CTP:3-deoxy-D-manno-octulosonate cytidylyltransferase (rxn02405_c0), EC 2.7.7.38
   CTP + KDO -> PPi + H+ + CMP-KDO  (cytosol)
   KEGG R03351

14. D-glycero-beta-D-manno-heptose-7-phosphate aldose-ketose-isomerase (rxn03917_c0), EC 5.3.1.28
   Sedoheptulose7-phosphate -> D-Glycero-D-manno-heptose7-phosphate  (cytosol)
   KEGG R09768

15. ATP:D-glycero-beta-D-manno-heptose 7-phosphate 1-phosphotransferase (rxn03918_c0), EC 2.7.1.167
   ATP + D-Glycero-D-manno-heptose7-phosphate -> ADP + H+ + D-Glycero-D-manno-heptose1-7-bisphosphate  (cytosol)
   KEGG R05646

16. D-glycero-beta-D-manno-heptose 1,7-bisphosphate 7-phosphohydrolase (rxn03919_c0), EC 3.1.3.82
   H2O + D-Glycero-D-manno-heptose1-7-bisphosphate -> Phosphate + D-Glycero-D-manno-heptose1-phosphate  (cytosol)
   Genes: JH146_RS00440
   KEGG R05647

17. ATP:D-glycero-beta-D-manno-heptose 1-phosphate adenylyltransferase (rxn03916_c0), EC 2.7.7.70
   ATP + D-Glycero-D-manno-heptose1-phosphate -> PPi + ADP-D-glycero-D-manno-heptose  (cytosol)
   KEGG R05644

18. ADP-D-glycero-D-manno-heptose 6-epimerase (rxn03511_c0), EC 5.1.3.20
   ADP-D-glycero-D-manno-heptose -> ADP-L-glycero-D-manno-heptose  (cytosol)
   KEGG R05176